Organism: Raphanus sativus
Source: PlantRegMap
Method: promoter motif matches that lie in conserved elements or pass the FunTFBS conservation filter

Targets with a functional binding site (FunTFBS) (67):
Rsa1.0_03280.1_g00005.1, Rsa1.0_00161.1_g00018.1, Rsa1.0_01525.1_g00001.1, Rsa1.0_00119.1_g00020.1, Rsa1.0_02543.1_g00003.1, Rsa1.0_02797.1_g00005.1, Rsa1.0_00850.1_g00001.1, Rsa1.0_00025.1_g00010.1, Rsa1.0_00757.1_g00007.1, Rsa1.0_01448.1_g00003.1, Rsa1.0_00165.1_g00015.1, Rsa1.0_03777.1_g00003.1, Rsa1.0_06504.1_g00001.1, Rsa1.0_04076.1_g00002.1, Rsa1.0_06155.1_g00002.1, Rsa1.0_00576.1_g00009.1, Rsa1.0_03590.1_g00004.1, Rsa1.0_00413.1_g00026.1, Rsa1.0_00817.1_g00014.1, Rsa1.0_03446.1_g00003.1, Rsa1.0_00019.1_g00020.1, Rsa1.0_00028.1_g00028.1, Rsa1.0_00071.1_g00033.1, Rsa1.0_04702.1_g00002.1, Rsa1.0_00161.1_g00019.1,
Rsa1.0_02600.1_g00002.1, Rsa1.0_02600.1_g00003.1, Rsa1.0_02431.1_g00006.1, Rsa1.0_00545.1_g00016.1, Rsa1.0_01835.1_g00008.1, Rsa1.0_02375.1_g00002.1, Rsa1.0_02117.1_g00007.1, Rsa1.0_03352.1_g00004.1, Rsa1.0_02523.1_g00002.1, Rsa1.0_06904.1_g00001.1, Rsa1.0_02130.1_g00006.1, Rsa1.0_00036.1_g00037.1, Rsa1.0_00818.1_g00013.1, Rsa1.0_06891.1_g00001.1, Rsa1.0_00661.1_g00015.1, Rsa1.0_03435.1_g00001.1, Rsa1.0_00661.1_g00016.1, Rsa1.0_00030.1_g00036.1, Rsa1.0_00415.1_g00003.1, Rsa1.0_01522.1_g00011.1, Rsa1.0_00115.1_g00015.1, Rsa1.0_04152.1_g00001.1, Rsa1.0_01680.1_g00001.1, Rsa1.0_00548.1_g00008.1, Rsa1.0_02974.1_g00005.1,
Rsa1.0_00139.1_g00011.1, Rsa1.0_02117.1_g00008.1, Rsa1.0_00025.1_g00011.1, Rsa1.0_05138.1_g00003.1, Rsa1.0_03020.1_g00005.1, Rsa1.0_00550.1_g00011.1, Rsa1.0_06504.1_g00002.1, Rsa1.0_03280.1_g00004.1, Rsa1.0_00248.1_g00026.1, Rsa1.0_01701.1_g00005.1, Rsa1.0_03474.1_g00001.1, Rsa1.0_01870.1_g00004.1, Rsa1.0_00208.1_g00003.1, Rsa1.0_01128.1_g00001.1, Rsa1.0_03368.1_g00004.1, Rsa1.0_00837.1_g00006.1, Rsa1.0_03273.1_g00005.1

Targets with a motif in a conserved element (199):
Rsa1.0_00002.1_g00049.1 Rsa1.0_00014.1_g00022.1 Rsa1.0_00014.1_g00023.1 Rsa1.0_00015.1_g00082.1 Rsa1.0_00016.1_g00035.1 Rsa1.0_00016.1_g00048.1 Rsa1.0_00016.1_g00118.1 Rsa1.0_00017.1_g00068.1 Rsa1.0_00028.1_g00020.1 Rsa1.0_00040.1_g00009.1 Rsa1.0_00053.1_g00006.1 Rsa1.0_00053.1_g00011.1 Rsa1.0_00053.1_g00033.1 Rsa1.0_00056.1_g00027.1 Rsa1.0_00056.1_g00028.1 Rsa1.0_00060.1_g00015.1 Rsa1.0_00064.1_g00054.1 Rsa1.0_00073.1_g00028.1 Rsa1.0_00073.1_g00038.1 Rsa1.0_00075.1_g00023.1 Rsa1.0_00079.1_g00007.1 Rsa1.0_00083.1_g00024.1 Rsa1.0_00085.1_g00003.1 Rsa1.0_00087.1_g00043.1 Rsa1.0_00089.1_g00016.1
Rsa1.0_00089.1_g00031.1 Rsa1.0_00119.1_g00025.1 Rsa1.0_00119.1_g00038.1 Rsa1.0_00127.1_g00029.1 Rsa1.0_00131.1_g00052.1 Rsa1.0_00135.1_g00002.1 Rsa1.0_00136.1_g00001.1 Rsa1.0_00146.1_g00011.1 Rsa1.0_00166.1_g00011.1 Rsa1.0_00166.1_g00012.1 Rsa1.0_00178.1_g00020.1 Rsa1.0_00199.1_g00011.1 Rsa1.0_00215.1_g00027.1 Rsa1.0_00250.1_g00023.1 Rsa1.0_00268.1_g00007.1 Rsa1.0_00273.1_g00049.1 Rsa1.0_00279.1_g00002.1 Rsa1.0_00284.1_g00025.1 Rsa1.0_00285.1_g00015.1 Rsa1.0_00287.1_g00004.1 Rsa1.0_00293.1_g00006.1 Rsa1.0_00329.1_g00001.1 Rsa1.0_00332.1_g00003.1 Rsa1.0_00339.1_g00006.1 Rsa1.0_00339.1_g00007.1
Rsa1.0_00375.1_g00009.1 Rsa1.0_00383.1_g00002.1 Rsa1.0_00387.1_g00018.1 Rsa1.0_00392.1_g00013.1 Rsa1.0_00440.1_g00009.1 Rsa1.0_00441.1_g00005.1 Rsa1.0_00443.1_g00006.1 Rsa1.0_00476.1_g00032.1 Rsa1.0_00483.1_g00007.1 Rsa1.0_00484.1_g00008.1 Rsa1.0_00491.1_g00014.1 Rsa1.0_00535.1_g00013.1 Rsa1.0_00538.1_g00017.1 Rsa1.0_00550.1_g00009.1 Rsa1.0_00608.1_g00017.1 Rsa1.0_00618.1_g00007.1 Rsa1.0_00633.1_g00010.1 Rsa1.0_00633.1_g00011.1 Rsa1.0_00644.1_g00003.1 Rsa1.0_00644.1_g00006.1 Rsa1.0_00654.1_g00012.1 Rsa1.0_00666.1_g00003.1 Rsa1.0_00689.1_g00001.1 Rsa1.0_00703.1_g00004.1 Rsa1.0_00706.1_g00010.1
Rsa1.0_00706.1_g00013.1 Rsa1.0_00712.1_g00006.1 Rsa1.0_00722.1_g00018.1 Rsa1.0_00735.1_g00006.1 Rsa1.0_00748.1_g00001.1 Rsa1.0_00748.1_g00002.1 Rsa1.0_00749.1_g00009.1 Rsa1.0_00755.1_g00003.1 Rsa1.0_00795.1_g00013.1 Rsa1.0_00804.1_g00009.1 Rsa1.0_00804.1_g00010.1 Rsa1.0_00813.1_g00005.1 Rsa1.0_00821.1_g00001.1 Rsa1.0_00824.1_g00001.1 Rsa1.0_00835.1_g00018.1 Rsa1.0_00869.1_g00009.1 Rsa1.0_00869.1_g00010.1 Rsa1.0_00878.1_g00009.1 Rsa1.0_00934.1_g00006.1 Rsa1.0_00948.1_g00007.1 Rsa1.0_00960.1_g00001.1 Rsa1.0_00993.1_g00005.1 Rsa1.0_00993.1_g00006.1 Rsa1.0_01050.1_g00005.1 Rsa1.0_01069.1_g00008.1
Rsa1.0_01069.1_g00009.1 Rsa1.0_01133.1_g00004.1 Rsa1.0_01269.1_g00003.1 Rsa1.0_01395.1_g00002.1 Rsa1.0_01395.1_g00003.1 Rsa1.0_01411.1_g00001.1 Rsa1.0_01492.1_g00002.1 Rsa1.0_01595.1_g00002.1 Rsa1.0_01606.1_g00003.1 Rsa1.0_01615.1_g00003.1 Rsa1.0_01656.1_g00004.1 Rsa1.0_01707.1_g00002.1 Rsa1.0_01707.1_g00003.1 Rsa1.0_01707.1_g00006.1 Rsa1.0_01734.1_g00002.1 Rsa1.0_01789.1_g00001.1 Rsa1.0_01853.1_g00002.1 Rsa1.0_01984.1_g00001.1 Rsa1.0_02021.1_g00007.1 Rsa1.0_02036.1_g00004.1 Rsa1.0_02267.1_g00004.1 Rsa1.0_02282.1_g00008.1 Rsa1.0_02355.1_g00001.1 Rsa1.0_02399.1_g00001.1 Rsa1.0_02410.1_g00003.1
Rsa1.0_02416.1_g00004.1 Rsa1.0_02416.1_g00005.1 Rsa1.0_02470.1_g00001.1 Rsa1.0_02526.1_g00004.1 Rsa1.0_02578.1_g00006.1 Rsa1.0_02605.1_g00008.1 Rsa1.0_02620.1_g00005.1 Rsa1.0_02691.1_g00008.1 Rsa1.0_02779.1_g00002.1 Rsa1.0_02825.1_g00004.1 Rsa1.0_02938.1_g00001.1 Rsa1.0_02947.1_g00003.1 Rsa1.0_02947.1_g00004.1 Rsa1.0_03000.1_g00004.1 Rsa1.0_03000.1_g00005.1 Rsa1.0_03059.1_g00002.1 Rsa1.0_03144.1_g00005.1 Rsa1.0_03202.1_g00002.1 Rsa1.0_03241.1_g00004.1 Rsa1.0_03314.1_g00003.1 Rsa1.0_03314.1_g00005.1 Rsa1.0_03341.1_g00004.1 Rsa1.0_03393.1_g00002.1 Rsa1.0_03519.1_g00004.1 Rsa1.0_03590.1_g00005.1
Rsa1.0_03696.1_g00001.1 Rsa1.0_03746.1_g00004.1 Rsa1.0_03899.1_g00002.1 Rsa1.0_03905.1_g00003.1 Rsa1.0_03906.1_g00001.1 Rsa1.0_03947.1_g00001.1 Rsa1.0_04009.1_g00001.1 Rsa1.0_04044.1_g00003.1 Rsa1.0_04202.1_g00005.1 Rsa1.0_04241.1_g00002.1 Rsa1.0_04247.1_g00002.1 Rsa1.0_04416.1_g00001.1 Rsa1.0_04674.1_g00003.1 Rsa1.0_04697.1_g00004.1 Rsa1.0_04772.1_g00002.1 Rsa1.0_04835.1_g00002.1 Rsa1.0_04894.1_g00003.1 Rsa1.0_04894.1_g00004.1 Rsa1.0_04919.1_g00004.1 Rsa1.0_04930.1_g00003.1 Rsa1.0_04965.1_g00003.1 Rsa1.0_05010.1_g00001.1 Rsa1.0_05230.1_g00001.1 Rsa1.0_05233.1_g00004.1 Rsa1.0_05386.1_g00002.1
Rsa1.0_05463.1_g00001.1 Rsa1.0_05472.1_g00003.1 Rsa1.0_05529.1_g00003.1 Rsa1.0_05710.1_g00001.1 Rsa1.0_05710.1_g00002.1 Rsa1.0_05720.1_g00002.1 Rsa1.0_05742.1_g00002.1 Rsa1.0_05764.1_g00002.1 Rsa1.0_05915.1_g00003.1 Rsa1.0_05915.1_g00004.1 Rsa1.0_06085.1_g00001.1 Rsa1.0_06110.1_g00003.1 Rsa1.0_06338.1_g00002.1 Rsa1.0_06515.1_g00003.1 Rsa1.0_06561.1_g00002.1 Rsa1.0_06569.1_g00001.1 Rsa1.0_06661.1_g00001.1 Rsa1.0_06690.1_g00002.1 Rsa1.0_06698.1_g00001.1 Rsa1.0_06832.1_g00001.1 Rsa1.0_06981.1_g00001.1 Rsa1.0_06989.1_g00003.1 Rsa1.0_06989.1_g00004.1 Rsa1.0_07034.1_g00001.1

Regulon: Rsa1.0_00308.1_g00005.1 targets
